One subsystem of Gut microbiome atlas model msp_0201, a genome-scale metabolic model of Akkermansia sp. KLE1605 (metagenomic species pangenome msp_0201): 6 reactions.
The model file names no subsystems; reactions are grouped by the subsystem or pathway that their identifiers have in BiGG, VMH, KEGG or MetaCyc, so a group may be only a fragment of its pathway.

reaction | equation | compartment | EC | gene rule | PMID
Carbonic acid hydro-lyase | H+ + H2CO3 <=> H2O + CO2 | cytosol | 4.2.1.1 | - | -
Ammonia:(acceptor) oxidoreductase | NADH + 2 H+ + Hydroxylamine => H2O + NAD + NH3 | cytosol | 1.7.1.10, 1.7.99.1 | - | -
ATP:carbamate phosphotransferase | ADP + Carbamoylphosphate => ATP + H+ + Carbamate | cytosol | 2.7.2.2 | - | -
ammonium-hydroxide:NADP+ oxidoreductase | H2O + 3 NAD + NH4OH => 3 NADH + 3 H+ + Nitrite | cytosol | 1.7.1.4 | - | -
Ferrocytochrome-c:oxygen oxidoreductase | 2 H+ + Nitrite + Cytochrome c2+ => H2O + Cytochrome c3+ + NO | cytosol | 1.7.2.1 | - | -
Reduced azurin:oxygen oxidoreductase | 2 H+ + Nitrite + Reduced azurin => H2O + NO + Oxidized azurin | cytosol | 1.7.2.1 | - | -

Subsystem: Nitrogen metabolism